Propanoate metabolism - Methanohalophilus halophilus
KEGG pathway mhaz00640
Organism: Methanohalophilus halophilus (Prokaryotes > Archaea > Methanobacteriota > Methanohalophilus)
The steps and any description are KEGG's general ones. This genome's genes are matched to them by orthology.
Class: Metabolism > Carbohydrate metabolism

Reactions:
  Propanoyl-CoA <=> Propionyladenylate. Propionyladenylate + CoA <=> AMP + Propanoyl-CoA (R00926, EC 6.2.1.1). Catalysed by acetyl-CoA synthetase: BHR79_08525, BHR79_06785.
  Propionyladenylate <=> Propanoate. ATP + Propanoate <=> Diphosphate + Propionyladenylate (R01354, EC 6.2.1.1). Catalysed by acetyl-CoA synthetase: BHR79_08525, BHR79_06785.
  Propanoate <=> Propanoyl-CoA. ATP + Propanoate + CoA <=> ADP + Orthophosphate + Propanoyl-CoA (R00920, EC 6.2.1.13). Catalysed by acetate---CoA ligase (ADP-forming): BHR79_05450.
  Propanoyl-CoA => 2-Oxobutanoate. 2 Oxidized ferredoxin + 2-Oxobutanoate + CoA <=> 2 Reduced ferredoxin + Propanoyl-CoA + CO2 + 2 H+ (R01199, EC 1.2.7.1). Catalysed by pyruvate ferredoxin oxidoreductase alpha subunit: porA (BHR79_01740); pyruvate ferredoxin oxidoreductase beta subunit: BHR79_01735; pyruvate ferredoxin oxidoreductase delta subunit: BHR79_01745; pyruvate ferredoxin oxidoreductase gamma subunit: BHR79_01750.
